TCA cycle, glyoxylate bypass in Limnochorda pilosa HC45

Genome GCF_001544015.1 (Other_Bacillota); 2 of 2 orthologous groups present.

- AceA, Isocitrate lyase (COG2224; EC 4.1.3.1): LIP_RS04585 (WP_068134948.1, 475 aa)
- AceB, Malate synthase (COG2225; EC 2.3.3.9): LIP_RS04720 (WP_173652446.1, 531 aa)
